Membrane Lipid Metabolism in Franconibacter pulveris DSM 19144
Subsystem of EMBL GEMs Franconibacter pulveris DSM 19144, a genome-scale metabolic model of Franconibacter pulveris DSM 19144. It holds 64 reactions and 33 genes.
The model file names no subsystems; reactions are grouped by the subsystem or pathway that their identifiers have in BiGG, VMH, KEGG or MetaCyc, so a group may be only a fragment of its pathway.

1. Acyl-CoA dehydrogenase (butanoyl-CoA), EC 1.3.99.3
   Butanoyl-CoA + FAD <-> Crotonoyl-CoA + FADH2  (cytosol)
   Genes: WP_024560165.1 or WP_024560648.1

2. 3-hydroxyacyl-CoA dehydratase (3-hydroxybutanoyl-CoA), EC 4.2.1.55
   (S)-3-Hydroxybutanoyl-CoA <-> Crotonoyl-CoA + H2O  (cytosol)
   Genes: WP_024556131.1 or WP_024561605.1 or WP_024561635.1

3. Acyl-CoA dehydrogenase (hexanoyl-CoA), EC 1.3.99.3
   FAD + Hexanoyl-CoA (n-C6:0CoA) <-> FADH2 + Trans-Hex-2-enoyl-CoA  (cytosol)
   Genes: WP_024560165.1 or WP_024560648.1

4. 3-hydroxyacyl-CoA dehydratase (3-hydroxyhexanoyl-CoA), EC 4.2.1.74
   (S)-3-Hydroxyhexanoyl-CoA <-> H2O + Trans-Hex-2-enoyl-CoA  (cytosol)
   Genes: WP_024556131.1 or WP_024561605.1 or WP_024561635.1

5. Acyl-CoA dehydrogenase (octanoyl-CoA), EC 1.3.99.3
   FAD + Octanoyl-CoA (n-C8:0CoA) <-> FADH2 + Trans-Oct-2-enoyl-CoA  (cytosol)
   Genes: WP_024560165.1 or WP_024560648.1

6. 3-hydroxyacyl-CoA dehydratase (3-hydroxyoctanoyl-CoA), EC 4.2.1.74
   (S)-3-Hydroxyoctanoyl-CoA <-> H2O + Trans-Oct-2-enoyl-CoA  (cytosol)
   Genes: WP_024556131.1 or WP_024561605.1 or WP_024561635.1

7. Acyl-CoA dehydrogenase (dodecanoyl-CoA), EC 1.3.99.3
   Dodecanoyl-CoA (n-C12:0CoA) + FAD -> Trans-Dodec-2-enoyl-CoA + FADH2  (cytosol)
   Genes: WP_024560165.1 or WP_024560648.1

8. 3-hydroxyacyl-CoA dehydratase (3-hydroxydodecanoyl-CoA), EC 4.2.1.74
   (S)-3-Hydroxydodecanoyl-CoA <-> Trans-Dodec-2-enoyl-CoA + H2O  (cytosol)
   Genes: WP_024556131.1 or WP_024561605.1 or WP_024561635.1

9. Acyl-CoA dehydrogenase (tetradecanoyl-CoA), EC 1.3.99.3
   FAD + Tetradecanoyl-CoA (n-C14:0CoA) <-> FADH2 + Trans-Tetradec-2-enoyl-CoA  (cytosol)
   Genes: WP_024560165.1 or WP_024560648.1

10. 3-cis-2-trans-enoyl-CoA isomerase, EC 5.3.3.8
   Tetradecenoyl-CoA (n-C14:1CoA) <-> Trans-Tetradec-2-enoyl-CoA  (cytosol)
   Genes: WP_024556131.1 or WP_024561635.1 or WP_029697013.1

11. 3-hydroxyacyl-CoA dehydratase (3-hydroxytetradecanoyl-CoA), EC 4.2.1.74
   (S)-3-Hydroxytetradecanoyl-CoA <-> H2O + Trans-Tetradec-2-enoyl-CoA  (cytosol)
   Genes: WP_024556131.1 or WP_024561605.1 or WP_024561635.1

12. Acyl-CoA dehydrogenase (octadecanoyl-CoA)
   FAD + Stearoyl-CoA (n-C18:0CoA) <-> FADH2 + Trans-Octadec-2-enoyl-CoA  (cytosol)
   Genes: WP_024560165.1 or WP_024560648.1

13. 3-cis-2-trans-enoyl-CoA isomerase, EC 5.3.3.8
   Octadecenoyl-CoA (n-C18:1CoA) <-> Trans-Octadec-2-enoyl-CoA  (cytosol)
   Genes: WP_024556131.1 or WP_024561635.1 or WP_029697013.1

14. 3-hydroxyacyl-CoA dehydratase (3-hydroxyoctadecanoyl-CoA), EC 4.2.1.134
   (S)-3-Hydroxyoctadecanoyl-CoA <-> H2O + Trans-Octadec-2-enoyl-CoA  (cytosol)
   Genes: WP_024556131.1 or WP_024561605.1 or WP_024561635.1

15. 3-cis-2-trans-enoyl-CoA isomerase, EC 5.3.3.8
   Hexadecenoyl-CoA (n-C16:1CoA) <-> Trans-Hexadec-2-enoyl-CoA  (cytosol)
   Genes: WP_024556131.1 or WP_024561635.1 or WP_029697013.1

16. Acyl-CoA dehydrogenase (hexadecanoyl-CoA), EC 1.3.99.3
   FAD + Palmitoyl-CoA (n-C16:0CoA) <-> FADH2 + Trans-Hexadec-2-enoyl-CoA  (cytosol)
   Genes: WP_024560165.1 or WP_024560648.1

17. 3-hydroxyacyl-CoA dehydratase (3-hydroxyhexadecanoyl-CoA), EC 4.2.1.74
   (S)-3-Hydroxyhexadecanoyl-CoA <-> H2O + Trans-Hexadec-2-enoyl-CoA  (cytosol)
   Genes: WP_024556131.1 or WP_024561605.1 or WP_024561635.1

18. Acetyl-CoA C-acetyltransferase, EC 2.3.1.9
   2 Acetyl-CoA <-> Acetoacetyl-CoA + CoA  (cytosol)
   Genes: WP_024555514.1 or WP_024555869.1 or WP_024561439.1 or WP_024561634.1 or WP_028020011.1

19. 3-hydroxyacyl-CoA dehydrogenase (acetoacetyl-CoA), EC 1.1.1.35
   Acetoacetyl-CoA + H+ + NADH <-> (S)-3-Hydroxybutanoyl-CoA + NAD+  (cytosol)
   Genes: WP_024561605.1 or WP_024561635.1

20. 3-hydroxyacyl-CoA dehydrogenase (acetoacetyl-CoA), EC 1.1.1.35
   (S)-3-Hydroxybutanoyl-CoA + NAD+ -> Acetoacetyl-CoA + H+ + NADH  (cytosol)
   Genes: WP_024561605.1 or WP_024561635.1 or WP_029697013.1

21. 3-ketoacyl-CoA thiolase, EC 2.3.1.9
   Acetoacetyl-CoA + CoA -> 2 Acetyl-CoA  (cytosol)
   Genes: WP_024561634.1 or WP_028020011.1

22. Acetyl-CoA C-acyltransferase (butanoyl-CoA) (r), EC 2.3.1.9
   Acetyl-CoA + Butanoyl-CoA <-> 3-Oxohexanoyl-CoA + CoA  (cytosol)
   Genes: WP_024561634.1 or WP_028020011.1

23. 3-hydroxyacyl-CoA dehydrogenase (3-oxohexanoyl-CoA), EC 1.1.1.35
   3-Oxohexanoyl-CoA + H+ + NADH <-> (S)-3-Hydroxyhexanoyl-CoA + NAD+  (cytosol)
   Genes: WP_024561605.1 or WP_024561635.1

24. 3-hydroxyacyl-CoA dehydrogenase (3-oxohexanoyl-CoA), EC 1.1.1.35
   (S)-3-Hydroxyhexanoyl-CoA + NAD+ -> 3-Oxohexanoyl-CoA + H+ + NADH  (cytosol)
   Genes: WP_024561605.1 or WP_024561635.1 or WP_029697013.1

25. Acetyl-CoA C-acyltransferase (hexanoyl-CoA) (r), EC 2.3.1.9
   Acetyl-CoA + Hexanoyl-CoA (n-C6:0CoA) <-> 3-Oxooctanoyl-CoA + CoA  (cytosol)
   Genes: WP_024561634.1 or WP_028020011.1

26. 3-hydroxyacyl-CoA dehydrogenase (3-oxooctanoyl-CoA), EC 1.1.1.35
   3-Oxooctanoyl-CoA + H+ + NADH <-> (S)-3-Hydroxyoctanoyl-CoA + NAD+  (cytosol)
   Genes: WP_024561605.1 or WP_024561635.1

27. 3-hydroxyacyl-CoA dehydrogenase (3-oxooctanoyl-CoA), EC 1.1.1.35
   (S)-3-Hydroxyoctanoyl-CoA + NAD+ -> 3-Oxooctanoyl-CoA + H+ + NADH  (cytosol)
   Genes: WP_024561605.1 or WP_024561635.1 or WP_029697013.1

28. Acetyl-CoA C-acyltransferase (octanoyl-CoA) (r), EC 2.3.1.9
   Acetyl-CoA + Octanoyl-CoA (n-C8:0CoA) <-> 3-Oxodecanoyl-CoA + CoA  (cytosol)
   Genes: WP_024561634.1 or WP_028020011.1

29. 3-hydroxyacyl-CoA dehydrogenase (3-oxodecanoyl-CoA), EC 1.1.1.35
   3-Oxodecanoyl-CoA + H+ + NADH <-> (S)-3-Hydroxydecanoyl-CoA + NAD+  (cytosol)
   Genes: WP_024561605.1 or WP_024561635.1

30. 3-hydroxyacyl-CoA dehydratase (3-hydroxydecanoyl-CoA), EC 4.2.1.74
   (S)-3-Hydroxydecanoyl-CoA <-> Trans-Dec-2-enoyl-CoA + H2O  (cytosol)
   Genes: WP_024556131.1 or WP_024561605.1 or WP_024561635.1

31. Acyl-CoA dehydrogenase (decanoyl-CoA), EC 1.3.99.3
   Decanoyl-CoA (n-C10:0CoA) + FAD <-> Trans-Dec-2-enoyl-CoA + FADH2  (cytosol)
   Genes: WP_024560165.1 or WP_024560648.1

32. 3-hydroxyacyl-CoA dehydrogenase (3-oxodecanoyl-CoA), EC 1.1.1.35
   (S)-3-Hydroxydecanoyl-CoA + NAD+ -> 3-Oxodecanoyl-CoA + H+ + NADH  (cytosol)
   Genes: WP_024561605.1 or WP_024561635.1 or WP_029697013.1

33. Acetyl-CoA C-acyltransferase (dodecanoyl-CoA) (r), EC 2.3.1.9
   Acetyl-CoA + Dodecanoyl-CoA (n-C12:0CoA) <-> 3-Oxotetradecanoyl-CoA + CoA  (cytosol)
   Genes: WP_024561634.1 or WP_028020011.1

34. 3-hydroxyacyl-CoA dehydrogenase (3-oxotetradecanoyl-CoA), EC 1.1.1.35
   3-Oxotetradecanoyl-CoA + H+ + NADH <-> (S)-3-Hydroxytetradecanoyl-CoA + NAD+  (cytosol)
   Genes: WP_024561605.1 or WP_024561635.1

35. 3-hydroxyacyl-CoA dehydrogenase (3-oxotetradecanoyl-CoA), EC 1.1.1.35
   (S)-3-Hydroxytetradecanoyl-CoA + NAD+ -> 3-Oxotetradecanoyl-CoA + H+ + NADH  (cytosol)
   Genes: WP_024561605.1 or WP_024561635.1 or WP_029697013.1

36. Acetyl-CoA C-acyltransferase (tetradecanoyl-CoA) (r), EC 2.3.1.9
   Acetyl-CoA + Tetradecanoyl-CoA (n-C14:0CoA) <-> 3-Oxohexadecanoyl-CoA + CoA  (cytosol)
   Genes: WP_024561634.1 or WP_028020011.1

37. 3-hydroxyacyl-CoA dehydrogenase (3-oxohexadecanoyl-CoA), EC 1.1.1.35
   3-Oxohexadecanoyl-CoA + H+ + NADH <-> (S)-3-Hydroxyhexadecanoyl-CoA + NAD+  (cytosol)
   Genes: WP_024561605.1 or WP_024561635.1

38. 3-hydroxyacyl-CoA dehydrogenase (3-oxohexadecanoyl-CoA), EC 1.1.1.35
   (S)-3-Hydroxyhexadecanoyl-CoA + NAD+ -> 3-Oxohexadecanoyl-CoA + H+ + NADH  (cytosol)
   Genes: WP_024561605.1 or WP_024561635.1 or WP_029697013.1

39. Acetyl-CoA acyltransferase (hexadecanoyl-CoA), (r)
   3-Oxooctadecanoyl-CoA + CoA <-> Acetyl-CoA + Palmitoyl-CoA (n-C16:0CoA)  (cytosol)
   Genes: WP_024561634.1 or WP_028020011.1

40. Acetyl-CoA carboxylase, EC 6.4.1.2
   Acetyl-CoA + ATP + Bicarbonate -> ADP + H+ + Malonyl-CoA + Phosphate  (cytosol)
   Genes: WP_024558867.1 and WP_024558868.1 and WP_024559226.1 and WP_029697054.1

41. Malonyl-CoA-ACP transacylase, EC 2.3.1.86
   Acyl carrier protein + Malonyl-CoA <-> CoA + Malonyl-[acyl-carrier protein]  (cytosol)
   Genes: WP_024561236.1 or (WP_000103754.1 and WP_024561236.1)

42. Fatty acid biosynthesis (n-C12:0)
   Acetoacetyl-ACP + 14 H+ + 4 Malonyl-[acyl-carrier protein] + 10 NADPH -> 4 Acyl carrier protein + 4 CO2 + Dodecanoyl-ACP (n-C12:0ACP) + 5 H2O + 10 NADP+  (cytosol)
   Genes: (WP_024552956.1 and WP_024556135.1 and WP_024556705.1 and WP_024556706.1) or (WP_024552956.1 and WP_024556135.1 and WP_024556705.1 and WP_024558231.1) or (WP_024556135.1 and WP_024556705.1 and WP_024556706.1 and WP_024556964.1) or (WP_024556135.1 and WP_024556705.1 and WP_024556964.1 and WP_024558231.1)

43. Acetyl-CoA ACP transacylase, EC 2.3.1.86
   Acyl carrier protein + Acetyl-CoA <-> Acetyl-ACP + CoA  (cytosol)
   Genes: WP_024556703.1 or (WP_000103754.1 and WP_024556703.1)

44. Beta-ketoacyl-ACP synthase, EC 2.3.1.86
   Acetyl-ACP + H+ + Malonyl-[acyl-carrier protein] -> Acyl carrier protein + Acetoacetyl-ACP + CO2  (cytosol)
   Genes: WP_024556706.1 or WP_024558231.1

45. Fatty acid biosynthesis (n-C14:0)
   Acetoacetyl-ACP + 17 H+ + 5 Malonyl-[acyl-carrier protein] + 12 NADPH -> 5 Acyl carrier protein + 5 CO2 + 6 H2O + Myristoyl-ACP (n-C14:0ACP) + 12 NADP+  (cytosol)
   Genes: (WP_024552956.1 and WP_024556135.1 and WP_024556705.1 and WP_024556706.1) or (WP_024552956.1 and WP_024556135.1 and WP_024556705.1 and WP_024558231.1) or (WP_024556135.1 and WP_024556705.1 and WP_024556706.1 and WP_024556964.1) or (WP_024556135.1 and WP_024556705.1 and WP_024556964.1 and WP_024558231.1)

46. Phosphatidic acid synthase (Ecoli)
   Glycerol 3-phosphate + 0.14 Cis-hexadec-9-enoyl-[acyl-carrier protein] (n-C16:1) + 0.04 Myristoyl-ACP (n-C14:0ACP) + Cis-octadec-11-enoyl-[acyl-carrier protein] (n-C18:1) + 0.72 Palmitoyl-ACP (n-C16:0ACP) + 0.1 Cis-tetradec-7-enoyl-[acyl-carrier protein] (n-C14:1) -> 2 Acyl carrier protein + 0.02 Phosphatidate (E.coli)  (cytosol)
   Genes: WP_024555573.1 and WP_024559921.1

47. CDP-Diacylglycerol synthetase (Ecoli)
   CTP + H+ + 0.02 Phosphatidate (E.coli) <-> Diphosphate + 0.02 CDPdiacylglycerol (E coli)  (cytosol)
   Genes: WP_024560457.1

48. CDP-Diacylglycerol pyrophostatase (Ecoli)
   H2O + 0.02 CDPdiacylglycerol (E coli) -> CMP + 2 H+ + 0.02 Phosphatidate (E.coli)  (cytosol)
   Genes: WP_024560064.1

49. Phosphatidylglycerol synthase (Ecoli)
   Glycerol 3-phosphate + 0.02 CDPdiacylglycerol (E coli) <-> CMP + H+ + 0.02 Phosphatidylglycerophosphate (Ecoli)  (cytosol)
   Genes: WP_024555905.1

50. Phosphatidylglycerol phosphate phosphatase (Ecoli), EC 3.1.3.27
   H2O + 0.02 Phosphatidylglycerophosphate (Ecoli) -> Phosphate + 0.02 Phosphatidylglycerol (Ecoli)  (cytosol)
   Genes: WP_024556121.1 or WP_024557456.1

51. Phosphatidylserine syntase (Ecoli)
   L-Serine + 0.02 CDPdiacylglycerol (E coli) <-> CMP + H+ + 0.02 Phosphatidylserine (Ecoli)  (cytosol)
   Genes: WP_024560330.1

52. Phosphatidylserine decarboxylase (Ecoli), EC 4.1.1.65
   H+ + 0.02 Phosphatidylserine (Ecoli) -> CO2 + 0.02 Phosphatidylethanolamine (ecoli)  (cytosol)
   Genes: WP_024557226.1

53. Fatty acid biosynthesis (n-C14:1)
   Acetoacetyl-ACP + 16 H+ + 5 Malonyl-[acyl-carrier protein] + 11 NADPH -> 5 Acyl carrier protein + 5 CO2 + 6 H2O + 11 NADP+ + Cis-tetradec-7-enoyl-[acyl-carrier protein] (n-C14:1)  (cytosol)
   Genes: WP_024552956.1 and WP_024556135.1 and WP_024556705.1 and WP_024556964.1 and WP_024558231.1

54. Fatty acid biosynthesis (n-C16:0)
   Acetoacetyl-ACP + 20 H+ + 6 Malonyl-[acyl-carrier protein] + 14 NADPH -> 6 Acyl carrier protein + 6 CO2 + 7 H2O + 14 NADP+ + Palmitoyl-ACP (n-C16:0ACP)  (cytosol)
   Genes: (WP_024552956.1 and WP_024556135.1 and WP_024556705.1 and WP_024556706.1) or (WP_024552956.1 and WP_024556135.1 and WP_024556705.1 and WP_024558231.1) or (WP_024556135.1 and WP_024556705.1 and WP_024556706.1 and WP_024556964.1) or (WP_024556135.1 and WP_024556705.1 and WP_024556964.1 and WP_024558231.1)

55. Fatty acid biosynthesis (n-C16:1)
   Acetoacetyl-ACP + 19 H+ + 6 Malonyl-[acyl-carrier protein] + 13 NADPH -> 6 Acyl carrier protein + 6 CO2 + 7 H2O + Cis-hexadec-9-enoyl-[acyl-carrier protein] (n-C16:1) + 13 NADP+  (cytosol)
   Genes: WP_024552956.1 and WP_024556135.1 and WP_024556705.1 and WP_024556964.1 and WP_024558231.1

56. Fatty acid biosynthesis (n-C18:1)
   Acetoacetyl-ACP + 22 H+ + 7 Malonyl-[acyl-carrier protein] + 15 NADPH -> 7 Acyl carrier protein + 7 CO2 + 8 H2O + 15 NADP+ + Cis-octadec-11-enoyl-[acyl-carrier protein] (n-C18:1)  (cytosol)
   Genes: WP_024552956.1 and WP_024556135.1 and WP_024556705.1 and WP_024556706.1 and WP_024556964.1 and WP_024558231.1

57. 3-hydroxy-myristoyl-ACP synthesis
   Dodecanoyl-ACP (n-C12:0ACP) + 2 H+ + Malonyl-[acyl-carrier protein] + NADPH -> (R)-3-Hydroxytetradecanoyl-[acyl-carrier protein] + Acyl carrier protein + CO2 + NADP+  (cytosol)
   Genes: (WP_024556705.1 and WP_024556706.1) or (WP_024556705.1 and WP_024558231.1)

58. Beta-ketoacyl-ACP synthase (2), EC 2.3.1.180
   Acetyl-CoA + H+ + Malonyl-[acyl-carrier protein] -> Acetoacetyl-ACP + CO2 + CoA  (cytosol)
   Genes: WP_024556703.1

59. Malonyl-ACP decarboxylase, EC 4.1.1.87
   H+ + Malonyl-[acyl-carrier protein] -> Acetyl-ACP + CO2  (cytosol)
   Genes: WP_024558231.1

60. Acetyl-CoA C-acyltransferase (decanoyl-CoA) (r), EC 2.3.1.9
   3-Oxododecanoyl-CoA + CoA -> Acetyl-CoA + Decanoyl-CoA (n-C10:0CoA)  (cytosol)
   Genes: WP_024561634.1 or WP_028020011.1

61. 3-hydroxyacyl-CoA dehydrogenase (3-oxododecanoyl-CoA), EC 1.1.1.35
   3-Oxododecanoyl-CoA + H+ + NADH <-> (S)-3-Hydroxydodecanoyl-CoA + NAD+  (cytosol)
   Genes: WP_024561605.1 or WP_024561635.1

62. 3-hydroxyacyl-CoA dehydrogenase (3-oxododecanoyl-CoA), EC 1.1.1.35
   (S)-3-Hydroxydodecanoyl-CoA + NAD+ -> 3-Oxododecanoyl-CoA + H+ + NADH  (cytosol)
   Genes: WP_024561605.1 or WP_024561635.1 or WP_029697013.1

63. 3-hydroxyacyl-CoA dehydrogenase (3-oxooctadecanoyl-CoA), peroxisomal, EC 1.1.1.35
   3-Oxooctadecanoyl-CoA + H+ + NADH <-> (S)-3-Hydroxyoctadecanoyl-CoA + NAD+  (cytosol)
   Genes: WP_024561605.1 or WP_024561635.1

64. 3-hydroxyacyl-CoA dehydrogenase (3-oxooctadecanoyl-CoA), EC 1.1.1.35
   (S)-3-Hydroxyoctadecanoyl-CoA + NAD+ -> 3-Oxooctadecanoyl-CoA + H+ + NADH  (cytosol)
   Genes: WP_024561605.1 or WP_024561635.1 or WP_029697013.1

Genes: WP_024555514.1, WP_024555869.1, WP_024561439.1, WP_024561634.1, WP_028020011.1, WP_024558867.1, WP_024558868.1, WP_024559226.1, WP_029697054.1, WP_024560165.1, WP_024560648.1, WP_024556703.1, WP_000103754.1, WP_024552956.1, WP_024556135.1, WP_024556705.1, WP_024556706.1, WP_024558231.1, WP_024556964.1, WP_024560064.1, WP_024556131.1, WP_024561635.1, WP_029697013.1, WP_024560457.1, WP_024561605.1, WP_024561236.1, WP_024555573.1, WP_024559921.1, WP_024556121.1, WP_024557456.1, WP_024555905.1, WP_024557226.1, WP_024560330.1